Organism: Vanilla planifolia
Source: MapMan bin assignment (PLAZA 5.0)

Genes assigned to this bin (1):
- HPP92_023484

MapMan bin: Phytohormone action > gibberellin > transport > multi-functional transporter (NPF3.1)
Identifier: 11.6.4.1
Parent bin: Phytohormone action > gibberellin > transport
